Glyoxylate cycle in Diaporthe helianthi

Class: Carbohydrate metabolism. Proteins placed by automatic annotation (unreviewed entries).

Sub-pathway: (S)-malate from isocitrate
Step 2 of 2: malate synthase (EC 2.3.3.9). Genes: DHEL01_v202104 (A0A2P5IAH7)
  glyoxylate + acetyl-CoA + H2O = (S)-malate + CoA + H(+) [RHEA:18181]
